Protein translocation > nucleus > nucleocytoplasmic transport > nuclear pore complex (NPC) > nuclear basket > nucleoporin (NUA)
Lolium perenne, MapMan bin assignment (PLAZA 5.0)

Identifier: 23.5.1.1.5.2
Parent bin: Protein translocation > nucleus > nucleocytoplasmic transport > nuclear pore complex (NPC) > nuclear basket

Genes assigned to this bin (1):
- V3.Lp_chr6_0G15710
